Organism: Kribbella jiaozuonensis. Proteins placed by automatic annotation (unreviewed entries).

Sub-pathway: iminoaspartate from L-aspartate (oxidase route)
Step 1 of 1: L-aspartate oxidase (EC 1.4.3.16). Genes: FDA38_24990 (A0A4U3LRI2), nadB (FDA38_06215, A0A4U3M2V3)
  L-aspartate + O2 = iminosuccinate + H2O2 [RHEA:25876]

Sub-pathway: nicotinate D-ribonucleotide from nicotinate
Step 1 of 1: nicotinate phosphoribosyltransferase (EC 6.3.4.21). Genes: FDA38_07230 (A0A4V5UXX8)
  5-phospho-alpha-D-ribose 1-diphosphate + nicotinate + ATP + H2O = nicotinate beta-D-ribonucleotide + ADP + phosphate + diphosphate [RHEA:36163]

Sub-pathway: quinolinate from L-kynurenine
Step 1 of 3: kynurenine 3-monooxygenase (EC 1.14.13.9). Genes: kmo (FDA38_34095, A0A4V5UW35)
  L-kynurenine + NADPH + O2 + H(+) = 3-hydroxy-L-kynurenine + NADP(+) + H2O [RHEA:20545]
Step 2 of 3: kynureninase (EC 3.7.1.3). Genes: kynU (FDA38_34100, A0A4U3LK83)
  3-hydroxy-L-kynurenine + H2O = 3-hydroxyanthranilate + L-alanine + H(+) [RHEA:25143]
  L-kynurenine + H2O = anthranilate + L-alanine + H(+) [RHEA:16813]
Step 3 of 3: 3-hydroxyanthranilate 3,4-dioxygenase (EC 1.13.11.6). Genes: nbaC (FDA38_34080, A0A4U3LIR8)
  3-hydroxyanthranilate + O2 = (2Z,4Z)-2-amino-3-carboxymuconate 6-semialdehyde [RHEA:17953]

Sub-pathway: quinolinate from iminoaspartate
Step 1 of 1: quinolinate synthase (EC 2.5.1.72). Genes: nadA (FDA38_13555, A0A4U3LUH0), nadA (FDA38_06220, A0A4U3M234)
  iminosuccinate + dihydroxyacetone phosphate = quinolinate + phosphate + 2 H2O + H(+) [RHEA:25888]

Sub-pathway: nicotinate D-ribonucleotide from quinolinate
Step 1 of 1: nicotinate-nucleotide diphosphorylase (carboxylating) (EC 2.4.2.19). Genes: nadC (FDA38_06225, A0A4U3M1D9), FDA38_24995 (A0A4V5UWV9)
  nicotinate beta-D-ribonucleotide + CO2 + diphosphate = quinolinate + 5-phospho-alpha-D-ribose 1-diphosphate + 2 H(+) [RHEA:12733]

Sub-pathway: deamido-NAD(+) from nicotinate D-ribonucleotide
Step 1 of 1: nicotinate-nucleotide adenylyltransferase (EC 2.7.7.18). Genes: nadD (FDA38_09745, A0A4U3M2M2)
  nicotinate beta-D-ribonucleotide + ATP + H(+) = deamido-NAD(+) + diphosphate [RHEA:22860]

Sub-pathway: NAD(+) from deamido-NAD(+) (L-Gln route)
Step 1 of 1: NAD(+) synthase (glutamine-hydrolyzing) (EC 6.3.5.1). Genes: nadE (FDA38_12830, A0A4U3LTD3)
  deamido-NAD(+) + L-glutamine + ATP + H2O = L-glutamate + AMP + diphosphate + NAD(+) + H(+) [RHEA:24384]

Sub-pathway: NAD(+) from deamido-NAD(+) (ammonia route)
Step 1 of 1: NAD(+) synthase (EC 6.3.1.5). Genes: nadE (FDA38_00300, A0A4U3LYS3)
  deamido-NAD(+) + NH4(+) + ATP = AMP + diphosphate + NAD(+) + H(+) [RHEA:21188]

Pathway: NAD(+) biosynthesis (cofactor biosynthesis) in Kribbella jiaozuonensis.
